MapMan bin: RNA biosynthesis > RNA polymerase II-dependent transcription > transcription initiation > TFIIh basal transcription factor complex > core module > component TFB4
Species: Trifolium pratense
Database: MapMan bin assignment (PLAZA 5.0)
Identifier: 15.3.3.5.1.6
Parent bin: RNA biosynthesis > RNA polymerase II-dependent transcription > transcription initiation > TFIIh basal transcription factor complex > core module

Genes assigned to this bin (2):
- TPR.G40310
- TPR.G24041
